Alkane degradation in Pseudomonas moorei

Class: Hydrocarbon metabolism. Proteins placed by automatic annotation (unreviewed entries).

Other members. Genes: SAMN04490195_5415 (A0A1H1IHI9)
